Transport in unclassified Holdemanella (metagenomic species pangenome msp_0981)
Subsystem of Gut microbiome atlas model msp_0981, a genome-scale metabolic model of unclassified Holdemanella (metagenomic species pangenome msp_0981). It holds 149 reactions.
The model file names no subsystems; reactions are grouped by the subsystem or pathway that their identifiers have in BiGG, VMH, KEGG or MetaCyc, so a group may be only a fragment of its pathway.

- Cl- [boundary] <-> Cl- [cytosol]. t_Cl, no gene assigned.
- Sulfate [boundary] <-> Sulfate [cytosol]. t_Sulfate, no gene assigned.
- Cu2+ [boundary] <-> Cu2+ [cytosol]. t_Cu2+, no gene assigned.
- Mg [boundary] <-> Mg [cytosol]. t_Mg, no gene assigned.
- Ca2+ [boundary] <-> Ca2+ [cytosol]. t_Ca2+, no gene assigned.
- NH3 [boundary] <-> NH3 [cytosol]. t_NH3, no gene assigned.
- H2O [boundary] <-> H2O [cytosol]. t_H2O, no gene assigned.
- Biomass [boundary] <-> Biomass [cytosol]. t_Biomass, no gene assigned.
- Butyrate [boundary] <-> Butyrate [cytosol]. t_Butyrate, no gene assigned.
- D-Lactate [boundary] <-> D-Lactate [cytosol]. t_D-Lactate, no gene assigned.
- Ethanol [boundary] <-> Ethanol [cytosol]. t_Ethanol, no gene assigned.
- Formate [boundary] <-> Formate [cytosol]. t_Formate, no gene assigned.
- H2 [boundary] <-> H2 [cytosol]. t_H2, no gene assigned.
- L-Lactate [boundary] <-> L-Lactate [cytosol]. t_L-Lactate, no gene assigned.
- Phosphate [boundary] <-> Phosphate [cytosol]. t_Phosphate, no gene assigned.
- Propionate [boundary] <-> Propionate [cytosol]. t_Propionate, no gene assigned.
- O2 [boundary] <-> O2 [cytosol]. t_O2, no gene assigned.
- D-Glucose [boundary] <-> D-Glucose [cytosol]. t_D-Glucose, no gene assigned.
- CO2 [boundary] <-> CO2 [cytosol]. t_CO2, no gene assigned.
- Acetate [boundary] <-> Acetate [cytosol]. t_Acetate, no gene assigned.
- Succinate [boundary] <-> Succinate [cytosol]. t_Succinate, no gene assigned.
- H2S [boundary] <-> H2S [cytosol]. t_H2S, no gene assigned.
- Fe2+ [boundary] <-> Fe2+ [cytosol]. t_Fe2, no gene assigned.
- fe3 [boundary] <-> fe3 [cytosol]. t_fe3, no gene assigned.
- Acetaldehyde [boundary] <-> Acetaldehyde [cytosol]. t_Acetaldehyde, no gene assigned.
- Adenosine [boundary] <-> Adenosine [cytosol]. t_Adenosine, no gene assigned.
- AMP [boundary] <-> AMP [cytosol]. t_AMP, no gene assigned.
- Amylotriose [boundary] <-> Amylotriose [cytosol]. t_Amylotriose, no gene assigned.
- BIOT [boundary] <-> BIOT [cytosol]. t_BIOT, no gene assigned.
- Choline [boundary] <-> Choline [cytosol]. t_Choline, no gene assigned.
- Cytidine [boundary] <-> Cytidine [cytosol]. t_Cytidine, no gene assigned.
- Cytosine [boundary] <-> Cytosine [cytosol]. t_Cytosine, no gene assigned.
- D-Alanine [boundary] <-> D-Alanine [cytosol]. t_DAlanine, no gene assigned.
- Deoxyadenosine [boundary] <-> Deoxyadenosine [cytosol]. t_Deoxyadenosine, no gene assigned.
- Deoxycytidine [boundary] <-> Deoxycytidine [cytosol]. t_Deoxycytidine, no gene assigned.
- Deoxyguanosine [boundary] <-> Deoxyguanosine [cytosol]. t_Deoxyguanosine, no gene assigned.
- Deoxyinosine [boundary] <-> Deoxyinosine [cytosol]. t_Deoxyinosine, no gene assigned.
- Deoxyuridine [boundary] <-> Deoxyuridine [cytosol]. t_Deoxyuridine, no gene assigned.
- D-Ribose [boundary] <-> D-Ribose [cytosol]. t_DRibose, no gene assigned.
- D-Serine [boundary] <-> D-Serine [cytosol]. t_DSerine, no gene assigned.
- GLUM [boundary] <-> GLUM [cytosol]. t_GLUM, no gene assigned.
- Glycerol [boundary] <-> Glycerol [cytosol]. t_Glycerol, no gene assigned.
- GSH [boundary] <-> GSH [cytosol]. t_GSH, no gene assigned.
- Guanine [boundary] <-> Guanine [cytosol]. t_Guanine, no gene assigned.
- H2S2O3 [boundary] <-> H2S2O3 [cytosol]. t_H2S2O3, no gene assigned.
- Heme [boundary] <-> Heme [cytosol]. t_Heme, no gene assigned.
- Homocysteine [boundary] <-> Homocysteine [cytosol]. t_Homocysteine, no gene assigned.
- HYXN [boundary] <-> HYXN [cytosol]. t_HYXN, no gene assigned.
- Inosine [boundary] <-> Inosine [cytosol]. t_Inosine, no gene assigned.
- LACT [boundary] <-> LACT [cytosol]. t_LACT, no gene assigned.
- L-Alanine [boundary] <-> L-Alanine [cytosol]. t_LAlanine, no gene assigned.
- L-Arabinose [boundary] <-> L-Arabinose [cytosol]. t_LArabinose, no gene assigned.
- L-Arginine [boundary] <-> L-Arginine [cytosol]. t_LArginine, no gene assigned.
- L-Asparagine [boundary] <-> L-Asparagine [cytosol]. t_LAsparagine, no gene assigned.
- L-Aspartate [boundary] <-> L-Aspartate [cytosol]. t_LAspartate, no gene assigned.
- L-Cysteine [boundary] <-> L-Cysteine [cytosol]. t_LCysteine, no gene assigned.
- L-Glutamate [boundary] <-> L-Glutamate [cytosol]. t_LGlutamate, no gene assigned.
- L-Glutamine [boundary] <-> L-Glutamine [cytosol]. t_LGlutamine, no gene assigned.
- L-Histidine [boundary] <-> L-Histidine [cytosol]. t_LHistidine, no gene assigned.
- L-Inositol [boundary] <-> L-Inositol [cytosol]. t_LInositol, no gene assigned.
- L-Isoleucine [boundary] <-> L-Isoleucine [cytosol]. t_LIsoleucine, no gene assigned.
- L-Leucine [boundary] <-> L-Leucine [cytosol]. t_LLeucine, no gene assigned.
- L-Lysine [boundary] <-> L-Lysine [cytosol]. t_LLysine, no gene assigned.
- L-Methionine [boundary] <-> L-Methionine [cytosol]. t_LMethionine, no gene assigned.
- L-Phenylalanine [boundary] <-> L-Phenylalanine [cytosol]. t_LPhenylalanine, no gene assigned.
- L-Threonine [boundary] <-> L-Threonine [cytosol]. t_LThreonine, no gene assigned.
- L-Tryptophan [boundary] <-> L-Tryptophan [cytosol]. t_LTryptophan, no gene assigned.
- L-Tyrosine [boundary] <-> L-Tyrosine [cytosol]. t_LTyrosine, no gene assigned.
- L-Valine [boundary] <-> L-Valine [cytosol]. t_LValine, no gene assigned.
- Maltose [boundary] <-> Maltose [cytosol]. t_Maltose, no gene assigned.
- Niacin [boundary] <-> Niacin [cytosol]. t_Niacin, no gene assigned.
- Ornithine [boundary] <-> Ornithine [cytosol]. t_Ornithine, no gene assigned.
- PPi [boundary] <-> PPi [cytosol]. t_PPi, no gene assigned.
- Pyridoxol [boundary] <-> Pyridoxol [cytosol]. t_Pyridoxol, no gene assigned.
- XAN [boundary] <-> XAN [cytosol]. t_XAN, no gene assigned.
- 5'-Deoxyadenosine [boundary] <-> 5'-Deoxyadenosine [cytosol]. t_5Deoxyadenosine, no gene assigned.
- Acetoacetate [boundary] <-> Acetoacetate [cytosol]. t_Acetoacetate, no gene assigned.
- Citrate [boundary] <-> Citrate [cytosol]. t_Citrate, no gene assigned.
- Cys-Gly [boundary] <-> Cys-Gly [cytosol]. t_CysGly, no gene assigned.
- Dulcose [boundary] <-> Dulcose [cytosol]. t_Dulcose, no gene assigned.
- Glycine [boundary] <-> Glycine [cytosol]. t_Glycine, no gene assigned.
- Glycolaldehyde [boundary] <-> Glycolaldehyde [cytosol]. t_Glycolaldehyde, no gene assigned.
- L-Proline [boundary] <-> L-Proline [cytosol]. t_LProline, no gene assigned.
- Maltohexaose [boundary] <-> Maltohexaose [cytosol]. t_Maltohexaose, no gene assigned.
- Methanol [boundary] <-> Methanol [cytosol]. t_Methanol, no gene assigned.
- N-Acetyl-D-glucosamine [boundary] <-> N-Acetyl-D-glucosamine [cytosol]. t_NAcetylDglucosamine, no gene assigned.
- PM [boundary] <-> PM [cytosol]. t_PM, no gene assigned.
- Putrescine [boundary] <-> Putrescine [cytosol]. t_Putrescine, no gene assigned.
- Pyridoxal [boundary] <-> Pyridoxal [cytosol]. t_Pyridoxal, no gene assigned.
- Riboflavin [boundary] <-> Riboflavin [cytosol]. t_Riboflavin, no gene assigned.
- Spermidine [boundary] <-> Spermidine [cytosol]. t_Spermidine, no gene assigned.
- Sucrose [boundary] <-> Sucrose [cytosol]. t_Sucrose, no gene assigned.
- Taurine [boundary] <-> Taurine [cytosol]. t_Taurine, no gene assigned.
- Thiamin [boundary] <-> Thiamin [cytosol]. t_Thiamin, no gene assigned.
- Thyminose [boundary] <-> Thyminose [cytosol]. t_Thyminose, no gene assigned.
- Uracil [boundary] <-> Uracil [cytosol]. t_Uracil, no gene assigned.
- Uridine [boundary] <-> Uridine [cytosol]. t_Uridine, no gene assigned.
- Mn2+ [boundary] <-> Mn2+ [cytosol]. t_Mn2+, no gene assigned.
- Formaldehyde [boundary] <-> Formaldehyde [cytosol]. t_Formaldehyde, no gene assigned.
- Fumarate [boundary] <-> Fumarate [cytosol]. t_Fumarate, no gene assigned.
- Oxidized glutathione [boundary] <-> Oxidized glutathione [cytosol]. t_Oxidized glutathione, no gene assigned.
- Adenine [boundary] <-> Adenine [cytosol]. t_Adenine, no gene assigned.
- Nicotinamide [boundary] <-> Nicotinamide [cytosol]. t_Nicotinamide, no gene assigned.
- 4-Hydroxybenzoate [boundary] <-> 4-Hydroxybenzoate [cytosol]. t_4-Hydroxybenzoate, no gene assigned.
- Co2+ [boundary] <-> Co2+ [cytosol]. t_Co2+, no gene assigned.
- D-Glutamate [boundary] <-> D-Glutamate [cytosol]. t_D-Glutamate, no gene assigned.
- Chorismate [boundary] <-> Chorismate [cytosol]. t_Chorismate, no gene assigned.
- Folate [boundary] <-> Folate [cytosol]. t_Folate, no gene assigned.
- Siroheme [boundary] <-> Siroheme [cytosol]. t_Siroheme, no gene assigned.
- Menaquinone 7 [boundary] <-> Menaquinone 7 [cytosol]. t_Menaquinone 7, no gene assigned.
- NADH [cytosol] + 5 H+ [cytosol] + Menaquinone 7 [cytosol] -> NAD [cytosol] + mql7 [cytosol] + 4 H+ [extracellularC]. NADH dehydrogenase (menaquinone-7 & 4 protons) (EC 1.6.5.3), no gene assigned.
- NADH [cytosol] + 3 H+ [cytosol] + Menaquinone 7 [cytosol] -> NAD [cytosol] + mql7 [cytosol] + 2 H+ [extracellularC]. NADH dehydrogenase (Menaquinone 7 & 2 protons), no gene assigned.
- 2-Demethylmenaquinone 8 [boundary] <-> 2-Demethylmenaquinone 8 [cytosol]. t_2-Demethylmenaquinone 8, no gene assigned.
- NADH [cytosol] + 2-Demethylmenaquinone 8 [cytosol] + H+ [extracellularC] -> NAD [cytosol] + 2-Demethylmenaquinol 8 [cytosol]. NADH dehydrogenase (demethylmenaquinone-8 & 3 protons) (periplasm) (EC 1.6.5.3), no gene assigned.
- NADH [cytosol] + 3.8 H+ [cytosol] + 2-Demethylmenaquinone 8 [cytosol] -> NAD [cytosol] + 2-Demethylmenaquinol 8 [cytosol] + 2.8 H+ [extracellularC]. NADH dehydrogenase (demethylmenaquinone-8 & 2.8 protons) (EC 1.6.5.3), no gene assigned.
- Menaquinone 8 [boundary] <-> Menaquinone 8 [cytosol]. t_Menaquinone 8, no gene assigned.
- NADH [cytosol] + 4 H+ [cytosol] + Menaquinone 8 [cytosol] -> NAD [cytosol] + Menaquinol 8 [cytosol] + 3 H+ [extracellularC]. NADH dehydrogenase (menaquinone-8 & 3 protons) (periplasm) (EC 1.6.5.3), no gene assigned.
- NADH [cytosol] + 3 H+ [cytosol] + Menaquinone 8 [cytosol] -> NAD [cytosol] + Menaquinol 8 [cytosol] + 2 H+ [extracellularC]. NADH dehydrogenase (menaquinone-8 & 2 protons) (EC 1.6.5.3), no gene assigned.
- Ubiquinone-8 [boundary] <-> Ubiquinone-8 [cytosol]. t_Ubiquinone-8, no gene assigned.
- 2-Oxobutyrate [boundary] <-> 2-Oxobutyrate [cytosol]. t_2-Oxobutyrate, no gene assigned.
- 3MOP [boundary] <-> 3MOP [cytosol]. t_3MOP, no gene assigned.
- ABEE [boundary] <-> ABEE [cytosol]. t_ABEE, no gene assigned.
- Neu5Ac [boundary] <-> Neu5Ac [cytosol]. t_Neu5Ac, no gene assigned.
- Glycerol-3-phosphate [boundary] <-> Glycerol-3-phosphate [cytosol]. t_Glycerol-3-phosphate, no gene assigned.
- H+ [boundary] <-> H+ [cytosol]. t_H+, no gene assigned.
- Nicotinamide ribonucleotide [boundary] <-> Nicotinamide ribonucleotide [cytosol]. t_Nicotinamide ribonucleotide, no gene assigned.
- PAN [boundary] <-> PAN [cytosol]. t_PAN, no gene assigned.
- Pyridoxal phosphate [boundary] <-> Pyridoxal phosphate [cytosol]. t_Pyridoxal phosphate, no gene assigned.
- Zn2+ [boundary] <-> Zn2+ [cytosol]. t_Zn2+, no gene assigned.
- 1,2-Diacyl-sn-glycerol dioctadecanoyl [boundary] <-> 1,2-Diacyl-sn-glycerol dioctadecanoyl [cytosol]. t_1,2-Diacyl-sn-glycerol dioctadecanoyl, no gene assigned.
- meso-2,6-Diaminopimelate [boundary] <-> meso-2,6-Diaminopimelate [cytosol]. t_meso-2,6-Diaminopimelate, no gene assigned.
- L-Serine [boundary] <-> L-Serine [cytosol]. t_L-Serine, no gene assigned.
- D-Fructose [boundary] <-> D-Fructose [cytosol]. t_D-Fructose, no gene assigned.
- D-Mannose [boundary] <-> D-Mannose [cytosol]. t_D-Mannose, no gene assigned.
- D-Mannitol [boundary] <-> D-Mannitol [cytosol]. t_D-Mannitol, no gene assigned.
- beta D-Galactose [boundary] <-> beta D-Galactose [cytosol]. t_beta D-Galactose, no gene assigned.
- L-Fucose [boundary] <-> L-Fucose [cytosol]. t_L-Fucose, no gene assigned.
- Arabinan [boundary] <-> Arabinan [cytosol]. t_Arabinan, no gene assigned.
- Starch [boundary] <-> Starch [cytosol]. t_Starch, no gene assigned.
- octanoate [boundary] <-> octanoate [cytosol]. t_octanoate, no gene assigned.
- Amylose [boundary] <-> Amylose [cytosol]. t_Amylose, no gene assigned.
- Isovaleric acid [boundary] <-> Isovaleric acid [cytosol]. t_Isovaleric_acid, no gene assigned.
- H2O2 [boundary] <-> H2O2 [cytosol]. t_H2O2, no gene assigned.
- NADH [cytosol] + 4 H+ [cytosol] + Ubiquinone-8 [cytosol] -> NAD [cytosol] + Ubiquinol-8 [cytosol] + 3 H+ [extracellularC]. NADH dehydrogenase (ubiquinone-8 & 3 protons) (periplasm) (EC 1.6.5.3), no gene assigned.
- QH2 [cytosol] -> Q [cytosol] + 2 H+ [extracellularC]. NADH:ubiquinone oxidoreductase (EC 1.6.5.3, 1.6.99.3), no gene assigned.
- NADH [cytosol] + 5 H+ [cytosol] + Ubiquinone-8 [cytosol] -> NAD [cytosol] + Ubiquinol-8 [cytosol] + 4 H+ [extracellularC]. NADH dehydrogenase (ubiquinone-8 & 4 protons) (EC 1.6.5.3), no gene assigned.
- NADH [cytosol] + 5 H+ [cytosol] + methylmenaquinone 7 [cytosol] -> NAD [cytosol] + methymenaquinol 7 [cytosol] + 4 H+ [extracellularC]. NADH dehydrogenase (methylmenaquinone-7 & 4 protons) (EC 1.6.5.3), no gene assigned.
- NADH [cytosol] + 4.5 H+ [cytosol] + Ubiquinone-8 [cytosol] -> NAD [cytosol] + Ubiquinol-8 [cytosol] + 3.5 H+ [extracellularC]. NADH dehydrogenase (ubiquinone-8 & 3.5 protons) (EC 1.6.5.3), no gene assigned.
- Sulfite [boundary] <-> Sulfite [cytosol]. t_Sulfite, no gene assigned.